Organism: Gossypium hirsutum
Source: MapMan bin assignment (PLAZA 5.0)

Genes assigned to this bin (2):
- Gohir.A06G082700
- Gohir.D06G083601

MapMan bin: Polyamine metabolism > spermidine biosynthesis > thermospermine synthase
Identifier: 8.2.4
Parent bin: Polyamine metabolism > spermidine biosynthesis
